Acylcarnitine 15-Methyloctadecanoylcarnitine (SMP0123676, PW125132)

Organism: Homo sapiens
Category: Metabolite Pathway / Metabolic

Description
15-Methyloctadecanoylcarnitine is an acylcarnitine. The general role of acylcarnitines is to transport acyl-groups, organic acids and fatty acids, from the cytoplasm into the mitochondria so that they can be broken down to produce energy. As part of this process, 15-methyloctadecanoic acid is first transported into the cell via the long-chain fatty acid transport protein 1 (FATP1). Once inside the cell it undergoes a reaction to form an acyl-CoA derivative called 15-methyloctadecanoyl-CoA. This reaction is facilitated by the long-chain fatty-acid CoA ligase 1 protein, which adds a CoA moiety to appropriate acyl groups. Many acyl-CoA groups will then further react with other zwitterionic compounds such as carnitine (to form acylcarnitines) and amino acids (to form acyl amides). The carnitine needed to form acylcarnitines inside the cell is transported into the cell by the organic cation/carnitine transporter 2. In forming an acylcarnitine derivative, 15-methyloctadecanoyl-CoA reacts with L-carnitine to form 15-methyloctadecanoylcarnitine. This reaction is catalyzed by carnitine O-palmitoyltransferase. This enzyme resides in the mitochondrial outer membrane. While this reaction takes place, the 15-methyloctadecanoylcarnitine is moved into the mitochondrial intermembrane space. Following the reaction, the newly synthesized acylcarnitine is transported into the mitochondrial matrix by a mitochondrial carnitine/acylcarnitine carrier protein found in the mitochondrial inner membrane. Once in the matrix, 15-methyloctadecanoylcarnitine can react with the carnitine O-palmitoyltransferase 2 enzyme found in the mitochondrial inner membrane to once again form 15-methyloctadecanoyl-CoA and L-carnitine. 15-Methyloctadecanoyl-CoA then enters into the mitochondrial beta-oxidation pathway to form aceytl-CoA. Acetyl-CoA can go on to enter the TCA cycle, or it can react with L-carnitine to form L-acetylcarnitine in a reaction catalyzed by Carnitine O-acetyltransferase. This reaction can occur in both directions, and L-acetylcarnitine and CoA can react to form acetyl-CoA and L-carnitine in certain circumstances. Finally, acetyl-CoA in the cytosol can be catalyzed by acetyl-CoA carboxylase 1 to form malonyl-CoA, which inhibits the action of carnitine O-palmitoyltransferase 1, thereby preventing 15-methyloctadecanoylcarnitine from forming and thereby preventing it from being transported into the mitochondria.

Reactions among these elements
1. Malonyl-CoA => Acetyl-CoA + Carbon dioxide; enzyme: Malonyl-CoA decarboxylase, mitochondrial (MLYCD)
2. Acetyl-CoA + L-Carnitine <=> L-Acetylcarnitine + Coenzyme A; enzyme: Carnitine O-acetyltransferase (CRAT)
3. L-Acetylcarnitine + L-Carnitine => Acetyl-CoA + Coenzyme A; enzyme: Carnitine O-acetyltransferase (CRAT)
4. Acetyl-CoA => Malonyl-CoA; enzyme: Acetyl-CoA carboxylase 1 (ACACA)

Proteins
Carnitine O-palmitoyltransferase 1, liver isoform (CPT1A, P50416); Long-chain fatty acid transport protein 1 (SLC27A1, Q6PCB7); Mitochondrial carnitine/acylcarnitine carrier protein (SLC25A20, O43772); Long-chain-fatty-acid--CoA ligase 1 (ACSL1, P33121); Acetyl-CoA carboxylase 1 (ACACA, Q13085); Malonyl-CoA decarboxylase, mitochondrial (MLYCD, O95822); Carnitine O-palmitoyltransferase 2, mitochondrial (CPT2, P23786); Carnitine O-acetyltransferase (CRAT, P43155); Transporter

Genes in the diagram
SLC22A5

Compounds and other labels in the diagram
Acetyl-CoA; Adenosine monophosphate; Adenosine triphosphate; Biotin; Carbon dioxide; Coenzyme A; Fatty Acids; L-Acetylcarnitine; L-Carnitine; Magnesium; Malonyl-CoA; Manganese; Pyrophosphate

References
PMID 1607358, PMID 8584017, PMID 14702039, PMID 12189492, PMID 7892212